Organism: Mus musculus (translated from human by orthology)

Regulation collected from pathway and interaction resources:
1. Gdf9 (Growth/differentiation factor 9) acts on [this gene product] [Cellinker, EMBRACE, Fantom5, HPRD, Ramilowski2015, SPIKE, iTALK; PMID 16169070, 17145710]
2. Signalling regulators without a cited paper, each activates [this gene product]: Stim1 [KEGG-MEDICUS]
3. Ar (Androgen receptor) regulates transcription of [this gene product] [HTRIdb; PMID 20610535]
4. Binding partners, no direction known: Cops6 [HPRD, SPIKE; PMID 16169070, 17145710]; Med31 [HPRD, SPIKE; PMID 16169070]; Setdb1 [HPRD, SPIKE; PMID 16169070, 17145710]; Unc119 [HPRD, SPIKE; PMID 16169070]

Target: Orai2
Identifier: Q8BH10
Protein name: Protein orai-2